Thiamine diphosphate biosynthesis in [Eubacterium] cellulosolvens 6

Class: Cofactor biosynthesis. Proteins placed by automatic annotation (unreviewed entries).

Sub-pathway: 4-methyl-5-(2-phosphoethyl)-thiazole from 5-(2-hydroxyethyl)-4-methylthiazole
Step 1 of 1: hydroxyethylthiazole kinase (EC 2.7.1.50). Genes: thiM (EubceDRAFT1_0748, I5AS13)
  5-(2-hydroxyethyl)-4-methylthiazole + ATP = 4-methyl-5-(2-phosphooxyethyl)-thiazole + ADP + H(+) [RHEA:24212]

Sub-pathway: thiamine phosphate from 4-amino-2-methyl-5-diphosphomethylpyrimidine and 4-methyl-5-(2-phosphoethyl)-thiazole
Step 1 of 1: thiamine phosphate synthase (EC 2.5.1.3). Genes: thiE (EubceDRAFT1_0747, I5AS12)
  2-(2-carboxy-4-methylthiazol-5-yl)ethyl phosphate + 4-amino-2-methyl-5-(diphosphooxymethyl)pyrimidine + 2 H(+) = thiamine phosphate + CO2 + diphosphate [RHEA:47848]
  2-[(2R,5Z)-2-carboxy-4-methylthiazol-5(2H)-ylidene]ethyl phosphate + 4-amino-2-methyl-5-(diphosphooxymethyl)pyrimidine + 2 H(+) = thiamine phosphate + CO2 + diphosphate [RHEA:47844]
  4-methyl-5-(2-phosphooxyethyl)-thiazole + 4-amino-2-methyl-5-(diphosphooxymethyl)pyrimidine + H(+) = thiamine phosphate + diphosphate [RHEA:22328]

Not placed at a step:
Member: tRNA uracil 4-sulfurtransferase (EC 2.8.1.4). Genes: thiI (EubceDRAFT1_1785, I5AUT9)
  [ThiI sulfur-carrier protein]-S-sulfanyl-L-cysteine + a uridine in tRNA + 2 reduced [2Fe-2S]-[ferredoxin] + ATP + H(+) = [ThiI sulfur-carrier protein]-L-cysteine + a 4-thiouridine in tRNA + 2 oxidized [2Fe-2S]-[ferredoxin] + AMP + diphosphate [RHEA:24176]
  [ThiS sulfur-carrier protein]-C-terminal Gly-Gly-AMP + S-sulfanyl-L-cysteinyl-[cysteine desulfurase] + AH2 = [ThiS sulfur-carrier protein]-C-terminal-Gly-aminoethanethioate + L-cysteinyl-[cysteine desulfurase] + A + AMP + 2 H(+) [RHEA:43340]
Member: aminopyrimidine aminohydrolase (EC 3.5.99.2). Genes: EubceDRAFT1_0761 (I5AS24)
  4-amino-5-aminomethyl-2-methylpyrimidine + H2O = 4-amino-5-hydroxymethyl-2-methylpyrimidine + NH4(+) [RHEA:31799]
  thiamine + H2O = 5-(2-hydroxyethyl)-4-methylthiazole + 4-amino-5-hydroxymethyl-2-methylpyrimidine + H(+) [RHEA:17509]
